FMN biosynthesis in Colletotrichum sojae

Class: Cofactor biosynthesis. Proteins placed by automatic annotation (unreviewed entries).

Sub-pathway: FMN from riboflavin (ATP route)
Step 1 of 1: riboflavin kinase (EC 2.7.1.26). Genes: CSOJ01_05686 (A0A8H6JF71), CSOJ01_04400 (A0A8H6JIU9)
  riboflavin + ATP = FMN + ADP + H(+) [RHEA:14357]
